Protein lipoylation via endogenous pathway in Stieleria varia

Class: Protein modification. Proteins placed by automatic annotation (unreviewed entries).

Sub-pathway: protein N(6)-(lipoyl)lysine from octanoyl-[acyl-carrier-protein]
Step 2 of 2: lipoyl synthase (EC 2.8.1.8). Genes: lipA (Pla52n_06000, A0A5C6B8Q2)
  [[Fe-S] cluster scaffold protein carrying a second [4Fe-4S](2+) cluster] + N(6)-octanoyl-L-lysyl-[protein] + 2 oxidized [2Fe-2S]-[ferredoxin] + 2 S-adenosyl-L-methionine + 4 H(+) = [[Fe-S] cluster scaffold protein] + N(6)-[(R)-dihydrolipoyl]-L-lysyl-[protein] + 4 Fe(3+) + 2 hydrogen sulfide + 2 5'-deoxyadenosine + 2 L-methionine + 2 reduced [2Fe-2S]-[ferredoxin] [RHEA:16585]
